Peptidyl-diphthamide biosynthesis in Anolis carolinensis

Class: Protein modification. Proteins placed by automatic annotation (unreviewed entries).

Member: diphthine--ammonia ligase (EC 6.3.1.14). Genes: dph6 (R4G926)
  diphthine-[translation elongation factor 2] + NH4(+) + ATP = diphthamide-[translation elongation factor 2] + AMP + diphosphate + H(+) [RHEA:19753]
Member: diphthine methyl ester synthase (EC 2.1.1.314). Genes: dph5 (G1KBI4)
  2-[(3S)-amino-3-carboxypropyl]-L-histidyl-[translation elongation factor 2] + 4 S-adenosyl-L-methionine = diphthine methyl ester-[translation elongation factor 2] + 4 S-adenosyl-L-homocysteine + 3 H(+) [RHEA:42652]
Other members. Genes: dph2 (G1KPS5)
